Organism: Danio rerio

Ligands in cell-cell communication lists:
1. apoeb (Apolipoprotein Eb): listed by ConnectomeDB2025; inferred from the human pair; PMID 11294867
2. clcf1: listed by ConnectomeDB2025; inferred from the human pair; PMID 26858303

Receptor: sorl1